CTP biosynthesis via de novo pathway in Lactococcus hircilactis

Class: Pyrimidine metabolism. Proteins placed by automatic annotation (unreviewed entries).

Sub-pathway: UDP from UMP (UMPK route)
Step 1 of 1: UMP kinase (EC 2.7.4.22). Genes: pyrH (GHI93_09740, A0A7X2D282)
  UMP + ATP = UDP + ADP [RHEA:24400]

Sub-pathway: CTP from UDP
Step 2 of 2: CTP synthase (glutamine hydrolyzing) (EC 6.3.4.2). Genes: pyrG (GHI93_09440, A0A7X2D129)
  UTP + L-glutamine + ATP + H2O = CTP + L-glutamate + ADP + phosphate + 2 H(+) [RHEA:26426]
  UTP + NH4(+) + ATP = CTP + ADP + phosphate + 2 H(+) [RHEA:16597]
  L-glutamine + H2O = L-glutamate + NH4(+) [RHEA:15889]
